Pathway: Glutathione metabolism - Thalassospira marina
KEGG pathway thac00480
Organism: Thalassospira marina (Prokaryotes > Bacteria > Alphaproteobacteria > Thalassospira)
Projected from a reference pathway through KEGG orthologs, so not all of it need apply to this organism.
Class: Metabolism > Metabolism of other amino acids

Glutathione biosynthesis, glutamate => glutathione (module M00118, complete in this genome):
(1) L-Glutamate => gamma-L-Glutamyl-L-cysteine. ATP + L-Glutamate + L-Cysteine <=> ADP + Orthophosphate + gamma-L-Glutamyl-L-cysteine (R00894, EC 6.3.2.2). Catalysed by glutamate---cysteine ligase: CSC3H3_03550; glutamate---cysteine ligase / carboxylate-amine ligase: CSC3H3_06740.
(2) gamma-L-Glutamyl-L-cysteine => Glutathione. ATP + gamma-L-Glutamyl-L-cysteine + Glycine <=> ADP + Orthophosphate + Glutathione (R00497, EC 6.3.2.3). Catalysed by glutathione synthase: CSC3H3_19675.

Further reactions:
- 5-Oxoproline => L-Glutamate. ATP + 5-Oxoproline + 2 H2O <=> ADP + Orthophosphate + L-Glutamate (R00251, EC 3.5.2.9). Catalysed by 5-oxoprolinase (ATP-hydrolysing): CSC3H3_14400.
- NADPH + Glutathione disulfide => NADP+ + Glutathione. 2 Glutathione + NADP+ <=> Glutathione disulfide + NADPH + H+ (R00115, EC 1.8.1.7). Catalysed by glutathione reductase (NADPH): gor (CSC3H3_03730).
- Glutathione => Glutathione disulfide. Hydrogen peroxide + 2 Glutathione <=> Glutathione disulfide + 2 H2O (R00274, EC 1.11.1.9). Catalysed by glutathione peroxidase: CSC3H3_09975.
- Glutathione => Cys-Gly + L-Glutamate. Glutathione + H2O <=> Cys-Gly + L-Glutamate (R00494, EC 3.4.19.13). Catalysed by gamma-glutamyltranspeptidase / glutathione hydrolase: CSC3H3_03375, ggt (CSC3H3_08535), CSC3H3_18605, ggt (CSC3H3_20950), CSC3H3_21945.
- Cys-Gly => Glycine + L-Cysteine. Cys-Gly + H2O <=> L-Cysteine + Glycine (R00899, EC 3.4.11.1, 3.4.11.2, 3.4.13.-). Catalysed by leucyl aminopeptidase: CSC3H3_06155, CSC3H3_17880; aminopeptidase N: CSC3H3_11005; dipeptidase D: CSC3H3_08050.
- Glutathione + L-Amino acid => (5-L-Glutamyl)-L-amino acid + Cys-Gly. Glutathione + L-Amino acid <=> Cys-Gly + (5-L-Glutamyl)-L-amino acid (R01262, EC 2.3.2.2). Catalysed by gamma-glutamyltranspeptidase / glutathione hydrolase: CSC3H3_03375, ggt, CSC3H3_18605, CSC3H3_21945.
- RX + Glutathione => R-S-Glutathione. RX + Glutathione <=> Halide + R-S-Glutathione (R03522, EC 2.5.1.18). Catalysed by glutathione S-transferase: CSC3H3_00545, CSC3H3_00930, CSC3H3_01710, CSC3H3_02130, CSC3H3_02535, CSC3H3_03440, CSC3H3_07715, CSC3H3_12510, CSC3H3_13260, CSC3H3_17875, CSC3H3_20225.
- R-S-Glutathione => R-S-Cysteinylglycine + L-Glutamate. R-S-Glutathione + H2O <=> R-S-Cysteinylglycine + L-Glutamate (R03916, EC 2.3.2.2). Catalysed by gamma-glutamyltranspeptidase / glutathione hydrolase: CSC3H3_03375, ggt, CSC3H3_18605, CSC3H3_21945.
- R-S-Cysteinylglycine => S-Substituted L-cysteine + Glycine. R-S-Cysteinylglycine + H2O <=> S-Substituted L-cysteine + Glycine (R04951, EC 3.4.11.1, 3.4.11.2, 3.4.13.-). Catalysed by leucyl aminopeptidase: CSC3H3_06155, CSC3H3_17880; aminopeptidase N: CSC3H3_11005; dipeptidase D: CSC3H3_08050.
- Glutathione <=> Cys-Gly + 5-Oxoproline (R11861, EC 4.3.2.7). Catalysed by glutathione-specific gamma-glutamylcyclotransferase: CSC3H3_16820, CSC3H3_22615.
- Glutathione => Glutathione disulfide. 2 Glutathione + ROOH <=> Glutathione disulfide + H2O + ROH (R12578, EC 1.11.1.27). Catalysed by glutaredoxin/glutathione-dependent peroxiredoxin: CSC3H3_16615.
- NADP+ => NADPH. Isocitrate + NADP+ <=> 2-Oxoglutarate + CO2 + NADPH + H+ (R00267, EC 1.1.1.42). Catalysed by isocitrate dehydrogenase: CSC3H3_13565.
- NADP+ => NADPH. 6-Phospho-D-gluconate + NADP+ <=> D-Ribulose 5-phosphate + CO2 + NADPH + H+ (R01528, EC 1.1.1.44). Catalysed by 6-phosphogluconate dehydrogenase: CSC3H3_23185.
- NADP+ => NADPH. beta-D-Glucose 6-phosphate + NADP+ <=> D-Glucono-1,5-lactone 6-phosphate + NADPH + H+ (R02736, EC 1.1.1.363, 1.1.1.49). Catalysed by glucose-6-phosphate 1-dehydrogenase: zwf (CSC3H3_05585).
- L-Ornithine => Putrescine. L-Ornithine <=> Putrescine + CO2 (R00670, EC 4.1.1.17). Catalysed by ornithine decarboxylase: CSC3H3_09850, CSC3H3_22185.

Other genes on the map:
- [EC:3.4.13.-]

Modules complete in this genome:
- Glutathione biosynthesis, glutamate => glutathione (M00118)
